Organism: Agrobacterium bohemicum. Proteins placed by automatic annotation (unreviewed entries).

Other members. Genes: lspA (ATO67_13060, A0A135NZG9)

Pathway: lipoprotein biosynthesis (signal peptide cleavage) (protein modification) in Agrobacterium bohemicum.
